Pathway: Porphyrin metabolism - Pyrobaculum neutrophilum
KEGG pathway tne00860
Organism: Pyrobaculum neutrophilum (Prokaryotes > Archaea > Thermoproteota > Pyrobaculum)
The steps and any description are KEGG's general ones. This genome's genes are matched to them by orthology.
Class: Metabolism > Metabolism of cofactors and vitamins

Cobalamin biosynthesis, anaerobic, uroporphyrinogen III => sirohydrochlorin => cobyrinate a,c-diamide (module M00924, partly present):
1. Uroporphyrinogen III => Precorrin 2. 2 S-Adenosyl-L-methionine + Uroporphyrinogen III <=> 2 S-Adenosyl-L-homocysteine + Precorrin 2 (R03194, EC 2.1.1.107). Catalysed by uroporphyrin-III C-methyltransferase: Tneu_0336, Tneu_1899.
2. Precorrin 2 => Sirohydrochlorin. Precorrin 2 + NAD+ <=> Sirohydrochlorin + NADH + H+ (R03947, EC 1.3.1.76). Catalysed by precorrin-2 dehydrogenase: Tneu_1896.
3. Sirohydrochlorin => Cobalt-sirohydrochlorin. Reaction R05807. No gene is listed for this step.
4. Cobalt-sirohydrochlorin => Cobalt-factor III. Cobalt-sirohydrochlorin + S-Adenosyl-L-methionine <=> Cobalt-factor III + S-Adenosyl-L-homocysteine (R05808, EC 2.1.1.151). Catalysed by precorrin-2/cobalt-factor-2 C20-methyltransferase: Tneu_0300.
5. Cobalt-factor III => Cobalt-precorrin 4. S-Adenosyl-L-methionine + Cobalt-factor III + Reduced acceptor <=> S-Adenosyl-L-homocysteine + Cobalt-precorrin 4 + Acceptor (R11580, EC 2.1.1.272). Catalysed by precorrin-3B C17-methyltransferase / cobalt-factor III methyltransferase: Tneu_0297.
6. Cobalt-precorrin 4 => Cobalt-precorrin 5A. Cobalt-precorrin 4 + S-Adenosyl-L-methionine <=> Cobalt-precorrin 5A + S-Adenosyl-L-homocysteine (R05810, EC 2.1.1.271). Catalysed by precorrin-4/cobalt-precorrin-4 C11-methyltransferase: Tneu_0301.
7. Cobalt-precorrin 5A => Cobalt-precorrin 5B. Cobalt-precorrin 5A + H2O <=> Cobalt-precorrin 5B + Acetaldehyde (R07772, EC 3.7.1.12). Catalysed by cobalt-precorrin 5A hydrolase: Tneu_0291.
8. Cobalt-precorrin 5B => Cobalt-precorrin 6. Cobalt-precorrin 5B + S-Adenosyl-L-methionine <=> Cobalt-precorrin 6 + S-Adenosyl-L-homocysteine (R07773, EC 2.1.1.195). Catalysed by cobalt-precorrin-5B (C1)-methyltransferase: Tneu_0298.
9. Cobalt-precorrin 6 => Cobalt-dihydro-precorrin 6. Reaction R05812. No gene is listed for this step.
10. Cobalt-dihydro-precorrin 6 => Cobalt-precorrin 7. Cobalt-dihydro-precorrin 6 + S-Adenosyl-L-methionine <=> Cobalt-precorrin 7 + S-Adenosyl-L-homocysteine + CO2 (R07774, EC 2.1.1.196). Catalysed by cobalt-precorrin-6B (C15)-methyltransferase: Tneu_0299.
11. Cobalt-precorrin 7 => Cobalt-precorrin 8. Reaction R07775. No gene is listed for this step.
12. Cobalt-precorrin 8 <=> Cobyrinate (R05814, EC 5.4.99.60). Catalysed by precorrin-8X/cobalt-precorrin-8 methylmutase: Tneu_0296.
13. Cobyrinate => Cob(II)yrinate a,c diamide. Cobyrinate + 2 L-Glutamine + 2 ATP + 2 H2O <=> Cob(II)yrinate a,c diamide + 2 L-Glutamate + 2 ADP + 2 Orthophosphate (R05815, EC 6.3.5.11). Catalysed by cobyrinic acid a,c-diamide synthase: Tneu_0337.

Siroheme biosynthesis, glutamyl-tRNA => siroheme (module M00846, partly present):
1. L-Glutamyl-tRNA(Glu) => (S)-4-Amino-5-oxopentanoate. L-Glutamyl-tRNA(Glu) + NADPH + H+ <=> (S)-4-Amino-5-oxopentanoate + tRNA(Glu) + NADP+ (R04109, EC 1.2.1.70). Catalysed by glutamyl-tRNA reductase: Tneu_1917.
2. (S)-4-Amino-5-oxopentanoate => 5-Aminolevulinate. 5-Aminolevulinate <=> (S)-4-Amino-5-oxopentanoate (R02272, EC 5.4.3.8). Catalysed by glutamate-1-semialdehyde 2,1-aminomutase: Tneu_1900.
3. 5-Aminolevulinate => Porphobilinogen. 2 5-Aminolevulinate <=> Porphobilinogen + 2 H2O (R00036, EC 4.2.1.24). Catalysed by porphobilinogen synthase: Tneu_0957.
4. Porphobilinogen => Hydroxymethylbilane. 4 Porphobilinogen + H2O <=> Hydroxymethylbilane + 4 Ammonia (R00084, EC 2.5.1.61). Catalysed by hydroxymethylbilane synthase: Tneu_0968.
5. Hydroxymethylbilane => Uroporphyrinogen III. Hydroxymethylbilane <=> Uroporphyrinogen III + H2O (R03165, EC 4.2.1.75). Catalysed by uroporphyrinogen-III synthase: Tneu_0287, Tneu_1898.
6. Uroporphyrinogen III => Precorrin 2. Reaction R03194 (Tneu_0336, Tneu_1899), as in step 1 of module M00924.
7. Precorrin 2 => Sirohydrochlorin. Reaction R03947 (Tneu_1896), as in step 2 of module M00924.
8. Sirohydrochlorin => Siroheme. Reaction R02864. No gene is listed for this step.

Cobalamin biosynthesis, aerobic, uroporphyrinogen III => precorrin 2 => cobyrinate a,c-diamide (module M00925, partly present):
1. Uroporphyrinogen III => Precorrin 2. Reaction R03194 (Tneu_0336, Tneu_1899), as in step 1 of module M00924.
2. Precorrin 2 => Precorrin 3A. S-Adenosyl-L-methionine + Precorrin 2 <=> S-Adenosyl-L-homocysteine + Precorrin 3A + H+ (R03948, EC 2.1.1.130). Catalysed by precorrin-2/cobalt-factor-2 C20-methyltransferase: Tneu_0300.
3. Precorrin 3A => Precorrin 3B. Reaction R05217. No gene is listed for this step.
4. Precorrin 3B => Precorrin 4. S-Adenosyl-L-methionine + Precorrin 3B <=> S-Adenosyl-L-homocysteine + Precorrin 4 (R05180, EC 2.1.1.131). Catalysed by precorrin-3B C17-methyltransferase / cobalt-factor III methyltransferase: Tneu_0297.
5. Precorrin 4 => Precorrin 5. S-Adenosyl-L-methionine + Precorrin 4 <=> S-Adenosyl-L-homocysteine + Precorrin 5 (R05181, EC 2.1.1.133). Catalysed by precorrin-4/cobalt-precorrin-4 C11-methyltransferase: Tneu_0301.
6. Precorrin 5 => Precorrin 6X. Reaction R05219. No gene is listed for this step.
7. Precorrin 6X => Precorrin 6Y. Reaction R05150. No gene is listed for this step.
8. Precorrin 6Y => Precorrin 8X. Reaction R05149. No gene is listed for this step.
9. Precorrin 8X <=> Hydrogenobyrinate (R05177, EC 5.4.99.61). Catalysed by precorrin-8X/cobalt-precorrin-8 methylmutase: Tneu_0296.
10. Hydrogenobyrinate => Hydrogenobyrinate a,c diamide. Hydrogenobyrinate + 2 L-Glutamine + 2 ATP + 2 H2O <=> Hydrogenobyrinate a,c diamide + 2 Orthophosphate + 2 L-Glutamate + 2 ADP (R05224, EC 6.3.5.9). Catalysed by cobyrinic acid a,c-diamide synthase: Tneu_0337.
11. Hydrogenobyrinate a,c diamide => Cob(II)yrinate a,c diamide. Hydrogenobyrinate a,c diamide + Cobalt ion + ATP + H2O <=> Cob(II)yrinate a,c diamide + Orthophosphate + ADP + H+ (R05227, EC 6.6.1.2). Catalysed by cobaltochelatase CobN: Tneu_0376.

Heme biosynthesis, archaea, siroheme => heme (module M00847, partly present):
1. Siroheme => 12,18-Didecarboxysiroheme. Reaction R12000. No gene is listed for this step.
2. 12,18-Didecarboxysiroheme <=> Fe-coproporphyrin III (R12001). Catalysed by Fe-coproporphyrin III synthase: Tneu_0969.
3. Fe-coproporphyrin III => Heme. Fe-coproporphyrin III + 2 S-Adenosyl-L-methionine <=> Heme + 2 CO2 + 2 5'-Deoxyadenosine + 2 L-Methionine (R12002, EC 1.3.98.6). Catalysed by AdoMet-dependent heme synthase: Tneu_1901.

Further reactions:
- L-Glutamate => L-Glutamyl-tRNA(Glu). tRNA(Glu) + L-Glutamate + ATP <=> L-Glutamyl-tRNA(Glu) + Diphosphate + AMP (R05578, EC 6.1.1.17). Catalysed by glutamyl-tRNA synthetase: Tneu_1756.
- Cob(II)yrinate a,c diamide => Adenosyl cobyrinate a,c diamide. 2 ATP + 2 Cob(II)yrinate a,c diamide + [Reduced NADPH---hemoprotein reductase] <=> 2 Triphosphate + 2 Adenosyl cobyrinate a,c diamide + [Oxidized NADPH---hemoprotein reductase] (R12184, EC 2.5.1.17). Catalysed by cob(I)alamin adenosyltransferase: Tneu_0281.
- Adenosyl cobyrinate hexaamide => Adenosyl cobinamide. ATP + Adenosyl cobyrinate hexaamide + (R)-1-Aminopropan-2-ol <=> ADP + Orthophosphate + Adenosyl cobinamide (R07302, EC 6.3.1.10). Catalysed by adenosylcobinamide-phosphate synthase: Tneu_0282.
- Adenosyl cobyrinate hexaamide => Adenosyl cobinamide phosphate. Adenosyl cobyrinate hexaamide + D-1-Aminopropan-2-ol O-phosphate + ATP <=> Adenosyl cobinamide phosphate + ADP + Orthophosphate (R06529, EC 6.3.1.10). Catalysed by adenosylcobinamide-phosphate synthase: Tneu_0282.
- Adenosyl cobinamide phosphate => Adenosine-GDP-cobinamide. Adenosyl cobinamide phosphate + GTP <=> Adenosine-GDP-cobinamide + Diphosphate (R05222, EC 2.7.7.62). Catalysed by adenosylcobinamide-phosphate guanylyltransferase: Tneu_0280.
- Adenosine-GDP-cobinamide + alpha-Ribazole => Cobamide coenzyme. Cobamide coenzyme + GMP <=> Adenosine-GDP-cobinamide + alpha-Ribazole (R05223, EC 2.7.8.26). Catalysed by adenosylcobinamide-GDP ribazoletransferase: Tneu_0289.
- Cob(I)yrinate a,c diamide => Adenosyl cobyrinate a,c diamide. Cob(I)yrinate a,c diamide + ATP <=> Adenosyl cobyrinate a,c diamide + Triphosphate (R05220, EC 2.5.1.17). Catalysed by cob(I)alamin adenosyltransferase: Tneu_0281.
- Protoporphyrin => Magnesium protoporphyrin. ATP + Protoporphyrin + Magnesium cation + H2O <=> ADP + Orthophosphate + Magnesium protoporphyrin + 2 H+ (R03877, EC 6.6.1.1). Catalysed by magnesium chelatase subunit D: Tneu_0375.
- Heme => Heme O. Heme + H2O + trans,trans-Farnesyl diphosphate <=> Heme O + Diphosphate (R07411, EC 2.5.1.141). Catalysed by heme o synthase: Tneu_1811.
- Cob(I)alamin => Cobamide coenzyme. ATP + Cob(I)alamin <=> Triphosphate + Cobamide coenzyme (R01492, EC 2.5.1.17). Catalysed by cob(I)alamin adenosyltransferase: Tneu_0281.
- Cobinamide => Adenosyl cobinamide. ATP + Cobinamide <=> Triphosphate + Adenosyl cobinamide (R07268, EC 2.5.1.17). Catalysed by cob(I)alamin adenosyltransferase: Tneu_0281.
